Tryptophan metabolism in Klebsiella sp 1 1 55
Subsystem of AGORA2 Klebsiella sp 1 1 55, a genome-scale metabolic model of Klebsiella sp 1 1 55, version 2.01. It holds 10 reactions and 17 genes.
Reactions are grouped by the subsystem they have in other AGORA2 strains.

reaction | equation | compartment | EC | gene rule | PMID
Acetyl Coenzyme A C-Acetyltransferase | 2 Acetyl-CoA ⇌ Acetoacetyl-CoA + CoA | cytoplasm | 2.3.1.9 | 469608.3.peg.1360 or 469608.3.peg.1416 or 469608.3.peg.1416 or 469608.3.peg.1435 or 469608.3.peg.3182 or 469608.3.peg.3182 or 469608.3.peg.4954 or 469608.3.peg.4954 or 469608.3.peg.638 or 469608.3.peg.638 or 469608.3.peg.927 or 469608.3.peg.927 | -
anthranilate synthase | chorismate + L-glutamine → anthranilate + L-glutamate + H+ + Pyruvate | cytoplasm | 4.1.3.27 | 469608.3.4764_2_5.peg or 469608.3.4765_1.peg | -
anthranilate phosphoribosyltransferase | anthranilate + 5-Phospho-alpha-D-ribose 1-diphosphate → Diphosphate + N-(5-Phospho-D-ribosyl)anthranilate | cytoplasm | 2.4.2.18 | 469608.3.4764_2_5.peg | -
phosphoribosylanthranilate isomerase | N-(5-Phospho-D-ribosyl)anthranilate ⇌ 1-(2-Carboxyphenylamino)-1-deoxy-D-ribulose 5-phosphate | cytoplasm | 5.3.1.24 | 469608.3.4763_9_6.peg | -
indole-3-glycerol-phosphate synthase | 1-(2-Carboxyphenylamino)-1-deoxy-D-ribulose 5-phosphate + H+ → C-(3-Indolyl)-glycerol 3-phosphate + CO2 + H2O | cytoplasm | 4.1.1.48 | 469608.3.4763_9_6.peg | -
tryptophan synthase (indoleglycerol phosphate) | C-(3-Indolyl)-glycerol 3-phosphate + L-serine → Glyceraldehyde 3-phosphate + H2O + L-tryptophan | cytoplasm | 4.2.1.20 | 469608.3.4761_10.peg or 469608.3.4762_11.peg | -
tryptophan transaminase | 2-Oxoglutarate + L-tryptophan ⇌ L-glutamate + Indolepyruvate | cytoplasm | 2.6.1.27 | 469608.3.peg.1703 | -
tryptophan synthase (indoleglycerol phosphate) | C-(3-Indolyl)-glycerol 3-phosphate → Glyceraldehyde 3-phosphate + Indole | cytoplasm | 4.1.2.8, 4.2.1.20 | 469608.3.peg.4761 and 469608.3.peg.4762 | -
tryptophan synthase (indole) | Indole + L-serine → H2O + L-tryptophan | cytoplasm | 4.2.1.122, 4.2.1.20 | 469608.3.peg.4761 and 469608.3.peg.4762 | -
anthranilate synthase 2 | chorismate + Ammonium → anthranilate + H2O + H+ + Pyruvate | cytoplasm | 4.1.3.27 | 469608.3.peg.4764 and 469608.3.peg.4765 | -